Organism: Nitrosospira lacus. Proteins placed by automatic annotation (unreviewed entries).

Sub-pathway: D-glyceraldehyde 3-phosphate and glycerone phosphate from D-glucose
Step 2 of 4: glucose-6-phosphate isomerase (EC 5.3.1.9). Genes: pgi (EBAPG3_004355, A0A1W6SMP0)
  alpha-D-glucose 6-phosphate = beta-D-fructose 6-phosphate [RHEA:11816]
Step 3 of 4: diphosphate--fructose-6-phosphate 1-phosphotransferase (EC 2.7.1.90). Genes: pfp (EBAPG3_005905, A0A1W6SNH9)
  beta-D-fructose 6-phosphate + diphosphate = beta-D-fructose 1,6-bisphosphate + phosphate + H(+) [RHEA:13613]
Step 4 of 4: fructose-bisphosphate aldolase (EC 4.1.2.13). Genes: EBAPG3_004025 (A0A1W6SMI5), EBAPG3_007330 (A0A1W6SP81)
  beta-D-fructose 1,6-bisphosphate = D-glyceraldehyde 3-phosphate + dihydroxyacetone phosphate [RHEA:14729]

Sub-pathway: D-glyceraldehyde 3-phosphate from glycerone phosphate
Step 1 of 1: triose-phosphate isomerase (EC 5.3.1.1). Genes: tpiA (EBAPG3_012525, A0A1W6STJ9)
  D-glyceraldehyde 3-phosphate = dihydroxyacetone phosphate [RHEA:18585]

Sub-pathway: pyruvate from D-glyceraldehyde 3-phosphate
Step 2 of 5: phosphoglycerate kinase (EC 2.7.2.3). Genes: pgk (EBAPG3_004035, A0A1W6ST80)
  (2R)-3-phosphoglycerate + ATP = (2R)-3-phospho-glyceroyl phosphate + ADP [RHEA:14801]
Step 3 of 5: phosphoglycerate mutase (2,3-diphosphoglycerate-dependent) (EC 5.4.2.11); phosphoglycerate mutase (2,3-diphosphoglycerate-independent) (EC 5.4.2.12). Genes: gpmA (EBAPG3_000900, A0A1W6SKX7), gpmA (EBAPG3_012365, A0A1W6SRU1)
  (2R)-2-phosphoglycerate = (2R)-3-phosphoglycerate [RHEA:15901]
Step 4 of 5: phosphopyruvate hydratase (EC 4.2.1.11). Genes: eno (EBAPG3_007720, A0A1W6SPC1)
  (2R)-2-phosphoglycerate = phosphoenolpyruvate + H2O [RHEA:10164]
Step 5 of 5: pyruvate kinase (EC 2.7.1.40). Genes: EBAPG3_004030 (A0A1W6SMH3), EBAPG3_008365 (A0A1W6SPP7)
  pyruvate + ATP = phosphoenolpyruvate + ADP + H(+) [RHEA:18157]

Not placed at a step:
Other members. Genes: EBAPG3_007920 (A0A1W6STE1)

Pathway: glycolysis (carbohydrate degradation) in Nitrosospira lacus.
